Pathway: Arginine and proline metabolism - Sturnus vulgaris (common starling)
KEGG pathway svg00330
Organism: Sturnus vulgaris (common starling) (Eukaryotes > Animals > Birds > Passeriformes)
Projected from a reference pathway through KEGG orthologs, so not all of it need apply to this organism.
Class: Metabolism > Amino acid metabolism

[Proline metabolism (module M00972, complete in this genome)]
1. L-Ornithine <=> L-Glutamate 5-semialdehyde. L-Ornithine + 2-Oxoglutarate <=> L-Glutamate 5-semialdehyde + L-Glutamate (R00667, EC 2.6.1.13). Catalysed by ornithine--oxo-acid transaminase: OAT (106855173).
2. L-Glutamate 5-semialdehyde <=> (S)-1-Pyrroline-5-carboxylate. L-Glutamate 5-semialdehyde <=> (S)-1-Pyrroline-5-carboxylate + H2O (R03314). Non-enzymatic.
3. (S)-1-Pyrroline-5-carboxylate <=> L-Proline. L-Proline + NAD+ <=> (S)-1-Pyrroline-5-carboxylate + NADH + H+ (R01248, EC 1.5.1.2). Catalysed by pyrroline-5-carboxylate reductase: PYCR3 (106855598), PYCR1 (106859960). Alternatively: L-Proline + NADP+ <=> (S)-1-Pyrroline-5-carboxylate + NADPH + H+ (R01251, EC 1.5.1.2). Catalysed by pyrroline-5-carboxylate reductase: PYCR3, PYCR1.
4. L-Proline => (S)-1-Pyrroline-5-carboxylate. L-Proline + Quinone <=> (S)-1-Pyrroline-5-carboxylate + Hydroquinone (R01253, EC 1.5.5.2). Catalysed by proline dehydrogenase: PRODH (106864993).

[Creatine pathway (module M00047, complete in this genome)]
1. L-Arginine <=> Guanidinoacetate. L-Arginine + Glycine <=> L-Ornithine + Guanidinoacetate (R00565, EC 2.1.4.1). Catalysed by glycine amidinotransferase: GATM (106860074).
2. Guanidinoacetate => Creatine. S-Adenosyl-L-methionine + Guanidinoacetate <=> S-Adenosyl-L-homocysteine + Creatine (R01883, EC 2.1.1.2). Catalysed by guanidinoacetate N-methyltransferase: GAMT (106857116).
3. Creatine => Phosphocreatine. ATP + Creatine <=> ADP + Phosphocreatine (R01881, EC 2.7.3.2). Catalysed by creatine kinase: CKB (106850525), CKMT1A (106860124), CKMT2 (106861534); creatine kinase M-type: 106864149.
4. Phosphocreatine => Creatinine. Phosphocreatine <=> Creatinine + Orthophosphate (R07420). Non-enzymatic.

[Proline biosynthesis, glutamate => proline (module M00015, complete in this genome)]
1. L-Glutamate => L-Glutamyl 5-phosphate. ATP + L-Glutamate <=> ADP + L-Glutamyl 5-phosphate (R00239, EC 2.7.2.11). Catalysed by delta-1-pyrroline-5-carboxylate synthetase: ALDH18A1 (106861937).
2. L-Glutamyl 5-phosphate => L-Glutamate 5-semialdehyde. L-Glutamate 5-semialdehyde + Orthophosphate + NADP+ <=> L-Glutamyl 5-phosphate + NADPH + H+ (R03313, EC 1.2.1.41). Catalysed by delta-1-pyrroline-5-carboxylate synthetase: ALDH18A1.
3. L-Glutamate 5-semialdehyde <=> (S)-1-Pyrroline-5-carboxylate. L-Glutamate 5-semialdehyde <=> (S)-1-Pyrroline-5-carboxylate + H2O (R03314). Non-enzymatic.
4. (S)-1-Pyrroline-5-carboxylate <=> L-Proline. Reaction R01251 (PYCR3, PYCR1), as in step 3 of module M00972.

[Polyamine biosynthesis, arginine => ornithine => putrescine (module M00134, complete in this genome)]
1. L-Arginine => L-Ornithine. L-Arginine + H2O <=> L-Ornithine + Urea (R00551, EC 3.5.3.1). Catalysed by arginase: ARG2 (106849051).
2. L-Ornithine => Putrescine. L-Ornithine <=> Putrescine + CO2 (R00670, EC 4.1.1.17). Catalysed by ornithine decarboxylase: ODC1 (106865115).

[GABA biosynthesis, eukaryotes, putrescine => GABA (module M00135, complete in this genome)]
1. Putrescine => N-Acetylputrescine. Reaction R01156. No gene is listed for this step.
2. N-Acetylputrescine => N4-Acetylaminobutanal. N-Acetylputrescine + H2O + Oxygen <=> N4-Acetylaminobutanal + Ammonia + Hydrogen peroxide (R04025, EC 1.4.3.4). Catalysed by monoamine oxidase: 106853514, 106853521.
3. N4-Acetylaminobutanal => 4-Acetamidobutanoate. N4-Acetylaminobutanal + NAD+ + H2O <=> 4-Acetamidobutanoate + NADH + H+ (R05050, EC 1.2.1.3). Catalysed by aldehyde dehydrogenase (NAD+): ALDH2 (106852355), ALDH3A2 (106853416); aldehyde dehydrogenase family 9 member A1: ALDH9A1 (106852270); aldehyde dehydrogenase family 7 member A1: ALDH7A1 (106852000).
4. 4-Acetamidobutanoate => 4-Aminobutanoate. Reaction R01987. No gene is listed for this step.

[Polyamine biosynthesis, arginine => agmatine => putrescine => spermidine (module M00133, partly present)]
1. L-Arginine => Agmatine. L-Arginine <=> Agmatine + CO2 (R00566, EC 4.1.1.19). Catalysed by arginine decarboxylase: AZIN2 (106858800).
2. Agmatine => Putrescine. Reaction R01157. No gene is listed for this step.
3. New starting compound: S-Adenosyl-L-methionine => S-Adenosylmethioninamine. S-Adenosyl-L-methionine + H+ <=> S-Adenosylmethioninamine + CO2 (R00178, EC 4.1.1.50). Catalysed by S-adenosylmethionine decarboxylase: AMD1 (106855006).
4. S-Adenosylmethioninamine + Putrescine => Spermidine. S-Adenosylmethioninamine + Putrescine <=> 5'-Methylthioadenosine + Spermidine (R01920, EC 2.5.1.16). Catalysed by spermidine synthase: SRM (106856412).

[Further reactions]
* L-Glutamate 5-semialdehyde => L-Glutamate. L-Glutamate 5-semialdehyde + NADP+ + H2O <=> L-Glutamate + NADPH + H+ (R13148, EC 1.2.1.88). Catalysed by 1-pyrroline-5-carboxylate dehydrogenase: ALDH4A1 (106856360).
* L-Arginine => N(omega)-Hydroxyarginine. L-Arginine + Oxygen + NADPH + H+ <=> N(omega)-Hydroxyarginine + NADP+ + H2O (R00558, EC 1.14.13.39). Catalysed by nitric-oxide synthase, brain: NOS1 (106864783); nitric-oxide synthase, inducible: NOS2 (106856057); nitric-oxide synthase, endothelial: NOS3 (106861781).
* N(omega)-Hydroxyarginine => Nitric oxide. NADPH + 2 N(omega)-Hydroxyarginine + 2 Oxygen + H+ <=> NADP+ + 2 Nitric oxide + 2 L-Citrulline + 2 H2O (R00111, EC 1.14.13.39). Catalysed by nitric-oxide synthase, brain: NOS1; nitric-oxide synthase, inducible: NOS2; nitric-oxide synthase, endothelial: NOS3.
* 4-Guanidinobutanoate <=> 4-Aminobutanoate. 4-Guanidinobutanoate + H2O <=> 4-Aminobutanoate + Urea (R01990, EC 3.5.3.7). Catalysed by taurocyamine/4-guanidinobutanoate/3-guanidinopropanoate hydrolase: AGMAT (106856453).
* 4-Aminobutanoate => 4-Guanidinobutanoate. L-Arginine + 4-Aminobutanoate <=> L-Ornithine + 4-Guanidinobutanoate (R01989, EC 2.1.4.1). Catalysed by glycine amidinotransferase: GATM.
* 4-Aminobutanoate <=> Homocarnosine. ATP + L-Histidine + 4-Aminobutanoate <=> ADP + Orthophosphate + Homocarnosine (R01991, EC 6.3.2.11). Catalysed by carnosine synthase: CARNS1 (106854670).
* 4-Aminobutanoate => Homocarnosine. Homocarnosine + H2O <=> 4-Aminobutanoate + L-Histidine (R01992, EC 3.4.13.18, 3.4.13.20). Catalysed by beta-Ala-His dipeptidase: CNDP1 (106849974); cytosolic nonspecific dipeptidase: CNDP2 (106849964).
* Putrescine => 4-Aminobutyraldehyde. Putrescine + Oxygen + H2O <=> 4-Aminobutyraldehyde + Ammonia + Hydrogen peroxide (R01151, EC 1.4.3.22). Catalysed by diamine oxidase: AOC1 (106861806).
* 4-Aminobutyraldehyde => 4-Aminobutanoate. 4-Aminobutyraldehyde + NADP+ + H2O <=> 4-Aminobutanoate + NADPH + H+ (R01986, EC 1.2.1.3). Catalysed by aldehyde dehydrogenase (NAD+): ALDH2, ALDH3A2; aldehyde dehydrogenase family 9 member A1: ALDH9A1; aldehyde dehydrogenase family 7 member A1: ALDH7A1.
* 4-Aminobutyraldehyde => 4-Aminobutanoate. 4-Aminobutyraldehyde + NAD+ + H2O <=> 4-Aminobutanoate + NADH + H+ (R02549, EC 1.2.1.3). Catalysed by aldehyde dehydrogenase (NAD+): ALDH2, ALDH3A2; aldehyde dehydrogenase family 9 member A1: ALDH9A1; aldehyde dehydrogenase family 7 member A1: ALDH7A1.
* Putrescine => N-Acetylputrescine. Acetyl-CoA + Putrescine <=> CoA + N-Acetylputrescine (R01154, EC 2.3.1.57). Catalysed by diamine N-acetyltransferase: SAT1 (106855252).
* S-Adenosylmethioninamine + Spermidine => Spermine. S-Adenosylmethioninamine + Spermidine <=> 5'-Methylthioadenosine + Spermine (R02869, EC 2.5.1.22). Catalysed by spermine synthase: SMS (106855241).
* Spermine => Spermidine. Spermine + Oxygen + H2O <=> Spermidine + 3-Aminopropanal + Hydrogen peroxide (R09076, EC 1.5.3.16). Catalysed by spermine oxidase: SMOX (106853149).
* L-Glutamate 5-semialdehyde => L-Glutamate. L-Glutamate 5-semialdehyde + NAD+ + H2O <=> L-Glutamate + NADH + H+ (R00245, EC 1.2.1.88). Catalysed by 1-pyrroline-5-carboxylate dehydrogenase: ALDH4A1.
* (S)-1-Pyrroline-5-carboxylate => L-Glutamate. (S)-1-Pyrroline-5-carboxylate + NAD+ + 2 H2O <=> L-Glutamate + NADH + H+ (R00707, EC 1.2.1.88). Catalysed by 1-pyrroline-5-carboxylate dehydrogenase: ALDH4A1.
* L-Proline => Hydroxyproline. L-Proline + 2-Oxoglutarate + Oxygen <=> Hydroxyproline + Succinate + CO2 (R01252, EC 1.14.11.2). Catalysed by prolyl 4-hydroxylase: P4HA1 (106856704), P4HA3 (106860707), P4HA2 (106862513).
* L-1-Pyrroline-3-hydroxy-5-carboxylate => Hydroxyproline. Hydroxyproline + NAD+ <=> L-1-Pyrroline-3-hydroxy-5-carboxylate + NADH + H+ (R03291, EC 1.5.1.2). Catalysed by pyrroline-5-carboxylate reductase: PYCR3, PYCR1.
* L-1-Pyrroline-3-hydroxy-5-carboxylate => Hydroxyproline. Hydroxyproline + NADP+ <=> L-1-Pyrroline-3-hydroxy-5-carboxylate + NADPH + H+ (R03293, EC 1.5.1.2). Catalysed by pyrroline-5-carboxylate reductase: PYCR3, PYCR1.
* L-4-Hydroxyglutamate semialdehyde => L-erythro-4-Hydroxyglutamate. L-erythro-4-Hydroxyglutamate + NADH + H+ <=> L-4-Hydroxyglutamate semialdehyde + NAD+ + H2O (R05051, EC 1.2.1.88). Catalysed by 1-pyrroline-5-carboxylate dehydrogenase: ALDH4A1.
* L-erythro-4-Hydroxyglutamate => (4R)-4-Hydroxy-2-oxoglutarate. L-erythro-4-Hydroxyglutamate + 2-Oxoglutarate <=> (4R)-4-Hydroxy-2-oxoglutarate + L-Glutamate (R05052, EC 2.6.1.1). Catalysed by aspartate aminotransferase, cytoplasmic: GOT1 (106859010); aspartate aminotransferase, mitochondrial: GOT2 (106855802).
* (4R)-4-Hydroxy-2-oxoglutarate => Glyoxylate + Pyruvate. (4R)-4-Hydroxy-2-oxoglutarate <=> Pyruvate + Glyoxylate (R00471, EC 4.1.3.16). Catalysed by 4-hydroxy-2-oxoglutarate aldolase: HOGA1 (106859028).
* L-1-Pyrroline-3-hydroxy-5-carboxylate => L-erythro-4-Hydroxyglutamate. L-1-Pyrroline-3-hydroxy-5-carboxylate + NAD+ + 2 H2O <=> L-erythro-4-Hydroxyglutamate + NADH + H+ (R04444, EC 1.2.1.88). Catalysed by 1-pyrroline-5-carboxylate dehydrogenase: ALDH4A1.
* L-1-Pyrroline-3-hydroxy-5-carboxylate => L-erythro-4-Hydroxyglutamate. L-1-Pyrroline-3-hydroxy-5-carboxylate + NADP+ + 2 H2O <=> L-erythro-4-Hydroxyglutamate + NADPH + H+ (R04445, EC 1.2.1.88). Catalysed by 1-pyrroline-5-carboxylate dehydrogenase: ALDH4A1.
* D-Proline => 1-Pyrroline-2-carboxylate. D-Proline + Oxygen <=> 1-Pyrroline-2-carboxylate + Hydrogen peroxide (R02894, EC 1.4.3.3). Catalysed by D-amino-acid oxidase: DAO (106852462).
* Peptide => L-Proline. Peptide + H2O <=> L-Proline + Peptide (R00135, EC 3.4.11.5). Catalysed by cytosol aminopeptidase: LAP3 (106860905).
* trans-3-Hydroxy-L-proline => 1-Pyrroline-2-carboxylate. trans-3-Hydroxy-L-proline <=> 1-Pyrroline-2-carboxylate + H2O (R04374, EC 4.2.1.77). Catalysed by trans-L-3-hydroxyproline dehydratase: L3HYPDH (106850278).

[Modules complete in this genome]
* Polyamine biosynthesis, arginine => ornithine => putrescine (M00134)
* GABA biosynthesis, eukaryotes, putrescine => GABA (M00135)
* Creatine pathway (M00047)
* Proline biosynthesis, glutamate => proline (M00015)
* Proline degradation, proline => glutamate (M00970)
* Proline metabolism (M00972)
